Organism: Utricularia gibba
Source: MapMan bin assignment (PLAZA 5.0)

Origin recognition complex (5):
unitig_0.g298, unitig_22.g6910, unitig_26.g10027, unitig_52.g17425, unitig_749.g14271

MCM replicative helicase complex (6):
unitig_0.g278, unitig_22.g6565, unitig_90.g27573, unitig_26.g10437, unitig_21.g20734, unitig_37.g13054

Helicase auxiliary factor (2):
unitig_0.g777, unitig_22.g5321

Helicase loading factor (1):
unitig_0.g1519

Topoisomerase (1):
unitig_750.g28473

Topoisomerase (2):
unitig_22.g5326, unitig_8.g3777

Chromatin stabilizing factor (1):
unitig_0.g2514

MapMan bin: Cell cycle organisation > DNA replication > preinitiation
Identifier: 13.2.1
Parent bin: Cell cycle organisation > DNA replication
Child terms with annotated genes: Cell cycle organisation > DNA replication > preinitiation > origin recognition complex (5); Cell cycle organisation > DNA replication > preinitiation > MCM replicative DNA helicase complex (6); Cell cycle organisation > DNA replication > preinitiation > helicase auxiliary factor (CDT1) (2); Cell cycle organisation > DNA replication > preinitiation > helicase loading factor (CDC6) (1); Cell cycle organisation > DNA replication > preinitiation > DNA topoisomerase (TOP1) (1); Cell cycle organisation > DNA replication > preinitiation > DNA topoisomerase (TOP2) (2); Cell cycle organisation > DNA replication > preinitiation > chromatin stabilizing factor (TSK) (1)
